2-deoxy-D-ribose 1-phosphate degradation in Aleadryas rufinucha

Class: Carbohydrate degradation. Proteins placed by automatic annotation (unreviewed entries).

Sub-pathway: D-glyceraldehyde 3-phosphate and acetaldehyde from 2-deoxy-alpha-D-ribose 1-phosphate
Step 2 of 2: deoxyribose-phosphate aldolase (EC 4.1.2.4). Genes: Dera (ALERUF_R05621, A0A7K8HHG4)
  2-deoxy-D-ribose 5-phosphate = D-glyceraldehyde 3-phosphate + acetaldehyde [RHEA:12821]
